Pathway: Novobiocin biosynthesis - Deinococcus aquaticus
KEGG pathway daqu00401
Organism: Deinococcus aquaticus (Prokaryotes > Bacteria > Deinococcota > Deinococcus)
Projected from a reference pathway through KEGG orthologs, so not all of it need apply to this organism.
Class: Metabolism > Biosynthesis of other secondary metabolites

## Reactions
  L-Tyrosine <=> 3-(4-Hydroxyphenyl)pyruvate. L-Tyrosine + 2-Oxoglutarate <=> 3-(4-Hydroxyphenyl)pyruvate + L-Glutamate (R00734, EC 2.6.1.1, 2.6.1.9). Catalysed by aspartate aminotransferase: M8445_13110; histidinol-phosphate aminotransferase: hisC (M8445_03850), M8445_15610.
  Prephenate => 3-(4-Hydroxyphenyl)pyruvate. Prephenate + NAD+ <=> 3-(4-Hydroxyphenyl)pyruvate + CO2 + NADH + H+ (R01728, EC 1.3.1.12). Catalysed by prephenate dehydrogenase: M8445_13495.
